Pathway: Bacterial invasion of epithelial cells - Trichomycterus rosablanca
KEGG pathway trn05100
Organism: Trichomycterus rosablanca (Eukaryotes > Animals > Fishes > Siluriformes)
Genes are placed on KEGG's reference pathway by orthology. The organism may not use every step.
Class: Human Diseases > Infectious disease: bacterial

Interactions and regulation (reference wiring, genes placed by orthology)
  ctnnb1/134300419 [CTNNB1] is linked to ctnna2/ctnna1 and arhgap10 (relation type not given).
  arhgap10 activates actb1/actb2.
  cbl ubiquitinates met.
  met phosphorylates gab1.
  gab1 activates pik3r1 group (pik3r1, pik3r3b, pik3cb, pik3ca, pik3cd, zgc:158659) and crkl/crk/134303250 [CRK].
  pik3r1 group activates cdc42/134330277 [CDC42]/134333322 [CDC42].
  cdc42/134330277 [CDC42]/134333322 [CDC42] activates wasla.
  wasla activates actr2b group (actr2b, actr2a, actr3, arpc5lb, arpc5b, arpc5a, arpc4l, arpc4, arpc3, arpc1b, arpc1a, arpc2, zgc:101810, zgc:86896, 134316427 [ARPC2]).
  actr2b group activates actb1/actb2.
  crkl/crk/134303250 [CRK] activates dock1.
  dock1 activates rac1b/rac1a.
  rac1b/rac1a activates wasf1/wasf2.
  wasf1/wasf2 activates actr2b group.
  src/134302086 [SRC] activates hcls1/134322992 [CTTN] and ptk2ab/ptk2aa.
  hcls1/134322992 [CTTN] activates dnm1a group (dnm1a, dnm3b, dnm3a, dnm1b, dnm2b, dnm2a).
  ptk2ab/ptk2aa activates bcar1.
  bcar1 phosphorylates pxnb.
  pxnb activates actb1/actb2.
  itga5 activates ilk.
  ilk phosphorylates pxnb.
  134322909 [ARHGEF26] activates rhogd/rhogb/rhoga.
  rhogd/rhogb/rhoga activates elmo1/elmo2/elmo3.
  elmo1/elmo2/elmo3 activates dock1.
  rhoca group (rhoca, rhocb, rhoab, rhoaa, rhoac, 134301906 [RHOA]) activates actb1/actb2.
  vcla/134321143 [VCL] activates actb1/actb2.

Genes
  pik3cb (134302280): phosphatidylinositol-4,5-bisphosphate 3-kinase catalytic subunit alpha/beta/delta [K00922; EC 2.7.1.153]
  pik3ca (134331923): phosphatidylinositol-4,5-bisphosphate 3-kinase catalytic subunit alpha/beta/delta [K00922; EC 2.7.1.153]
  zgc:158659 (134333380): phosphatidylinositol-4,5-bisphosphate 3-kinase catalytic subunit alpha/beta/delta [K00922; EC 2.7.1.153]
  pik3cd (134333849): phosphatidylinositol-4,5-bisphosphate 3-kinase catalytic subunit alpha/beta/delta [K00922; EC 2.7.1.153]
  dnm1a (134303503): dynamin 1/3 [K01528; EC 3.6.5.5]
  dnm3b (134312439): dynamin 1/3 [K01528; EC 3.6.5.5]
  dnm3a (134320646): dynamin 1/3 [K01528; EC 3.6.5.5]
  dnm1b (134335655): dynamin 1/3 [K01528; EC 3.6.5.5]
  134300419: catenin beta 1 [K02105]
  ctnnb1 (134309961): catenin beta 1 [K02105]
  pik3r1 (134303620): phosphoinositide-3-kinase regulatory subunit alpha/beta/delta [K02649]
  pik3r3b (134317232): phosphoinositide-3-kinase regulatory subunit alpha/beta/delta [K02649]
  rac1b (134300076): Ras-related C3 botulinum toxin substrate 1 [K04392]
  rac1a (134321546): Ras-related C3 botulinum toxin substrate 1 [K04392]
  cdc42 (134302017): cell division control protein 42 homolog isoform X1 [K04393]
  134330277: cell division control protein 42 homolog [K04393]
  134333322: cell division control protein 42 homolog [K04393]
  134303250: C-crk adapter molecule crk [K04438]
  crkl (134330477): C-crk adapter molecule crk [K04438]
  crk (134334449): C-crk adapter molecule crk [K04438]
  134301906: Ras homolog gene family, member A [K04513]
  rhoca (134316892): Ras homolog gene family, member A [K04513]
  rhocb (134318218): Ras homolog gene family, member A [K04513]
  rhoab (134318243): Ras homolog gene family, member A [K04513]
  rhoaa (134318586): Ras homolog gene family, member A [K04513]
  rhoac (134333230): Ras homolog gene family, member A [K04513]
  clta (134326075): clathrin light chain A [K04644]
  cltb (134336069): clathrin light chain B [K04645]
  cltca (134332969): clathrin heavy chain [K04646]
  cltcb (134334767): clathrin heavy chain [K04646]
  cbl (134334515): E3 ubiquitin-protein ligase CBL [K04707; EC 2.3.2.27]
  met (134319520): hepatocyte growth factor receptor isoform X1 [K05099; EC 2.7.10.1]
  ctnna2 (134325985): catenin alpha [K05691]
  ctnna1 (134336244): catenin alpha [K05691]
  actb1 (134329436): actin beta/gamma 1 [K05692]
  actb2 (134331361): actin beta/gamma 1 [K05692]
  vcla (134314224): vinculin [K05700]
  134321143: vinculin [K05700]
  134302086: proto-oncogene tyrosine-protein kinase Src-like isoform X1 [K05704; EC 2.7.10.2]
  src (134333949): proto-oncogene tyrosine-protein kinase Src [K05704; EC 2.7.10.2]
  ptk2ab (134310780): focal adhesion kinase 1 isoform X1 [K05725; EC 2.7.10.2]
  ptk2aa (134333082): protein tyrosine kinase 2aa isoform X1 [K05725; EC 2.7.10.2]
  bcar1 (134322767): breast cancer anti-estrogen resistance 1 [K05726]
  wasf2 (134307844): WAS protein family, member 2 [K05748]
  wasf1 (134319895): WAS protein family, member 1 [K05753]
  arpc5lb (134303211): actin related protein 2/3 complex, subunit 5 [K05754]
  arpc5b (134320487): actin related protein 2/3 complex, subunit 5 [K05754]
  arpc5a (134334232): actin related protein 2/3 complex, subunit 5 [K05754]
  arpc4l (134301577): actin related protein 2/3 complex, subunit 4 [K05755]
  arpc4 (134317323): actin related protein 2/3 complex, subunit 4 [K05755]
  arpc3 (134330270): actin related protein 2/3 complex, subunit 3 [K05756]
  arpc1b (134331299): actin related protein 2/3 complex, subunit 1A/1B [K05757]
  arpc1a (134331310): actin related protein 2/3 complex, subunit 1A/1B [K05757]
  zgc:86896 (134336096): actin related protein 2/3 complex, subunit 1A/1B [K05757]
  134316427: actin related protein 2/3 complex, subunit 2 [K05758]
  arpc2 (134323853): actin related protein 2/3 complex, subunit 2 [K05758]
  pxnb (134318124): paxillin [K05760]
  134322992: cortactin [K06106]
  hcls1 (134325240): cortactin [K06106]
  ilk (134332406): integrin-linked protein kinase [K06272; EC 2.7.11.1]
  cav1 (134319085): caveolin 1 [K06278]
  shc1 (134310985): SHC-transforming protein 1 [K06279]
  itga5 (134333737): integrin alpha 5 [K06484]
  rhogd (134318780): Ras homolog gene family, member G [K07863]
  rhogb (134330053): Ras homolog gene family, member G [K07863]
  rhoga (134334762): Ras homolog gene family, member G [K07863]
  gab1 (134315193): GRB2-associated-binding protein 1 [K09593]
  elmo1 (134332488): engulfment and cell motility protein 1 [K12366]
  cav4a (134302007): caveolin 2 [K12958]
  cav2 (134319087): caveolin 2 [K12958]
  cav4b (134333898): caveolin 2 [K12958]
  cav3 (134316581): caveolin 3 [K12959]
  dock1 (134321264): dedicator of cytokinesis protein 1 [K13708]
  134317744: mitotic spindle assembly checkpoint protein MAD2B [K13728]
  arhgap10 (134315189): Rho GTPase-activating protein 10 [K13736]
  cd2ap (134320580): CD2-associated protein [K13738]
  134322909: Rho guanine nucleotide exchange factor 26 [K13744]
  septin9b (134316843): septin 3/9/12 [K16938]
  septin3 (134328584): septin 3/9/12 [K16938]
  septin9a (134335881): septin 3/9/12 [K16938]
  septin12 (134335907): septin 3/9/12 [K16938]
  134319361: septin 6/8/11 [K16939]
  septin6 (134319364): septin 6/8/11 [K16939]
  septin8a (134330068): septin 6/8/11 [K16939]
  zgc:63587 (134318117): septin 2 [K16942]
  septin2 (134334920): septin 2 [K16942]
  zgc:101810 (134312425): actin-related protein 2 [K17260]
  actr2b (134315034): actin-related protein 2 [K17260]
  actr2a (134328286): actin-related protein 2 [K17260]
  shc2 (134331377): SHC-transforming protein 2 [K17447]
  shc3 (134330679): SHC-transforming protein 3 [K17448]
  actr3 (134324297): actin-related protein 3 [K18584]
  elmo2 (134301524): engulfment and cell motility protein 2 [K18985]
  elmo3 (134319100): engulfment and cell motility protein 3 [K19241]
  dnm2b (134329390): dynamin 2 [K23484; EC 3.6.5.5]
  dnm2a (134333698): dynamin 2 [K23484; EC 3.6.5.5]
  wasla (134310674): neural Wiskott-Aldrich syndrome protein [K23612]
